UMP biosynthesis via de novo pathway in Pontibacter mucosus

Class: Pyrimidine metabolism. Proteins placed by automatic annotation (unreviewed entries).

Sub-pathway: (S)-dihydroorotate from bicarbonate
Step 1 of 3: carbamoyl-phosphate synthase (glutamine-hydrolyzing) (EC 6.3.5.5); glutaminase (EC 3.5.1.2). Genes: carA (C8N40_10853, A0A2T5YEM5)
  hydrogencarbonate + L-glutamine + 2 ATP + H2O = carbamoyl phosphate + L-glutamate + 2 ADP + phosphate + 2 H(+) [RHEA:18633]
  L-glutamine + H2O = L-glutamate + NH4(+) [RHEA:15889]
Step 2 of 3: aspartate carbamoyltransferase (EC 2.1.3.2). Genes: pyrB (C8N40_104301, A0A2T5YJT1)
  carbamoyl phosphate + L-aspartate = N-carbamoyl-L-aspartate + phosphate + H(+) [RHEA:20013]

Sub-pathway: orotate from (S)-dihydroorotate (quinone route)
Step 1 of 1: dihydroorotate dehydrogenase (quinone) (EC 1.3.5.2). Genes: pyrD (C8N40_10496, A0A2T5YJ80)
  (S)-dihydroorotate + a quinone = orotate + a quinol [RHEA:30187]

Sub-pathway: UMP from orotate
Step 1 of 2: orotate phosphoribosyltransferase (EC 2.4.2.10). Genes: pyrE (C8N40_103442, A0A2T5YM20)
  orotidine 5'-phosphate + diphosphate = orotate + 5-phospho-alpha-D-ribose 1-diphosphate [RHEA:10380]
Step 2 of 2: orotidine-5'-phosphate decarboxylase (EC 4.1.1.23). Genes: pyrF (C8N40_10493, A0A2T5YJ75)
  orotidine 5'-phosphate + H(+) = UMP + CO2 [RHEA:11596]
